L-arginine biosynthesis in Rothia aeria

Class: Amino-acid biosynthesis. Proteins placed by automatic annotation (unreviewed entries).

Sub-pathway: carbamoyl phosphate from bicarbonate
Step 1 of 1: carbamoyl-phosphate synthase (glutamine-hydrolyzing) (EC 6.3.5.5). Genes: carA (RA11412_1877, A0A2Z5R0Z8)
  hydrogencarbonate + L-glutamine + 2 ATP + H2O = carbamoyl phosphate + L-glutamate + 2 ADP + phosphate + 2 H(+) [RHEA:18633]
  L-glutamine + H2O = L-glutamate + NH4(+) [RHEA:15889]
Step 1 of 1: carbamoyl-phosphate synthase (glutamine-hydrolyzing) (EC 6.3.5.5); carbamoyl-phosphate synthase (ammonia) (EC 6.3.4.16). Genes: carB (RA11412_1876, A0A2Z5R087)
  hydrogencarbonate + L-glutamine + 2 ATP + H2O = carbamoyl phosphate + L-glutamate + 2 ADP + phosphate + 2 H(+) [RHEA:18633]
  hydrogencarbonate + NH4(+) + 2 ATP = carbamoyl phosphate + 2 ADP + phosphate + 2 H(+) [RHEA:18029]

Not placed at a step:
Other members. Genes: argR (RA11412_1316, A0A2Z5QYR7)
